Regulon: PK18158.1 targets
Species: Cannabis sativa
Database: PlantRegMap
Method: promoter scan with the factor's binding motif, no further support

Genes with the motif in their promoter (929):
PK09305.1_3, PK04161.1_2, PK12834.1_2, PK29844.1, PK21644.2, PK25049.1, PK20215.2_2, PK22984.1, PK12857.1, PK07098.3_2, PK06395.1, PK14803.2, PK18964.1, PK23205.1, PK02512.1, PK13535.2, PK15736.1_2, PK04161.2_2, PK19300.2, PK16720.1, PK11332.1, PK01641.1_15, PK04717.1, PK17989.1, PK14906.1_45,
PK22209.1_2, PK06560.2_3, PK03665.1_3, PK14906.1_38, PK00784.2, PK14906.1_40, PK27873.1, PK01556.1_18, PK04297.2_3, PK01641.1_24, PK13056.1_3, PK12864.1_2, PK06661.1_3, PK18657.1, PK27289.2, PK27580.1, PK27699.1, PK26872.1_2, PK19070.1_2, PK26455.1, PK21376.1, PK14692.1, PK14906.1_55, PK14906.1_137, PK01021.3,
PK20550.1, PK14060.1, PK06773.1, PK00446.1_5, PK22488.1, PK11025.1, PK10407.1_2, PK09585.1, PK09098.1, PK06532.1_4, PK03542.1_2, PK12220.3_2, PK09158.1, PK13823.1_2, PK10407.1, PK24825.1, PK14906.1_128, PK25348.1, PK02019.1, PK23932.1, PK05245.1_2, PK26638.1, PK24185.1_3, PK03836.1_4, PK14906.1_100,
PK06082.1_3, PK16248.1, PK04914.1_3, PK14906.1_78, PK18118.1, PK19330.1, PK14462.1, PK12017.1, PK02691.4, PK26195.1, PK22116.1, PK03182.1, PK09200.1, PK22727.2, PK20177.1_3, PK03496.2_2, PK19337.1, PK04297.2_2, PK12000.1, PK15596.1, PK11591.1, PK17607.1_3, PK15151.1_2, PK09310.1, PK22117.1,
PK15151.1, PK24377.1_2, PK01641.1_30, PK24628.1_2, PK06049.1_2, PK27289.1, PK02703.2_2, PK11368.1, PK14906.1_96, PK07978.3_2, PK08156.1, PK09765.2, PK14906.1_115, PK12255.4, PK02905.1_2, PK17552.1_2, PK21501.1, PK00736.1_2, PK04403.1_2, PK06943.3, PK21227.1_3, PK12131.1, PK05500.1, PK25127.1, PK05270.1,
PK14582.1_2, PK24377.1, PK10405.2, PK27676.1, PK26455.1_2, PK14906.1_34, PK14906.1_99, PK07458.1_2, PK04242.1_3, PK14906.1_53, PK14906.1_32, PK07641.1_2, PK21098.2, PK01590.2, PK18381.1, PK10902.1_2, PK18462.1_2, PK09770.2, PK00806.1, PK06796.3, PK01641.1_11, PK16121.1_2, PK28227.2_2, PK11176.6, PK07532.1_3,
PK13062.1_2, PK03021.1, PK14803.1_2, PK12867.1_2, PK12013.1, PK19300.2_2, PK08992.1, PK14710.1, PK00352.3, PK14828.1, PK14906.1_132, PK03729.1_2, PK26980.1_3, PK09235.1_3, PK01641.1_37, PK02576.1, PK27450.2, PK02171.1_2, PK16037.1_2, PK06702.2, PK14906.1_68, PK27580.1_4, PK14906.1_121, PK14906.1_30, PK09631.1,
PK20841.1_3, PK15535.1, PK05845.2, PK20141.1, PK29051.1, PK06147.1, PK23804.1_4, PK14906.1_5, PK14906.1_93, PK25546.1, PK04914.1, PK06614.4_114, PK05222.1, PK13286.1_2, PK08862.1_2, PK14906.1_119, PK08414.1, PK21864.3, PK11558.1, PK16342.1, PK09275.2_2, PK25042.1, PK12511.2, PK18208.1_2, PK14906.1_110,
PK09680.1, PK17428.1_22, PK16068.1, PK09513.1, PK14906.1_116, PK10103.2_2, PK06930.2_2, PK03494.1_3, PK05117.2_2, PK24906.1, PK14970.1_3, PK14906.1_56, PK20191.1, PK11802.1_4, PK14906.1_122, PK00032.2_2, PK11149.2_2, PK01027.1, PK09886.1, PK10022.1, PK10372.2, PK02703.2, PK01289.1, PK01656.1_3, PK24323.1_9,
PK23595.1_3, PK09726.1_3, PK09770.1, PK05998.3, PK19240.1_2, PK16398.1_2, PK16452.1_2, PK04374.1_2, PK14906.1_134, PK10865.2, PK14906.1_129, PK04432.1_2, PK13503.1_5, PK10372.1_2, PK12583.2, PK10051.1, PK10265.1_4, PK00757.1_4, PK01556.1_22, PK02677.2_82, PK28562.1, PK01289.1_2, PK26473.1, PK01556.1_13, PK07069.1_2,
PK12649.1, PK01641.1_20, PK26872.1, PK16639.1_2, PK14906.1_20, PK13469.1, PK26632.1, PK16368.1, PK28227.2, PK12754.1, PK15482.1, PK14906.1_26, PK20177.1_2, PK10902.1, PK03836.1_2, PK01362.1, PK17180.1_3, PK14906.1_3, PK07974.1, PK14906.1_35, PK03600.2, PK04026.1_2, PK05303.5, PK26987.1, PK01641.1_13,
PK01960.2_3, PK06600.1, PK14906.1_50, PK13563.1, PK16050.1_3, PK13535.1, PK18059.1_3, PK01641.1_46, PK14906.1_73, PK07458.1, PK14034.1_6, PK23018.1_2, PK21864.4_2, PK24877.1, PK11305.1_2, PK08434.2, PK18587.1_21, PK02044.1_3, PK12583.1_2, PK02677.2_43, PK28492.1_2, PK14906.1_28, PK11801.6_2, PK18964.1_2, PK00879.1,
PK06129.1_2, PK29528.1, PK14906.1_13, PK03607.1, PK13430.1_2, PK10994.1_3, PK23656.1, PK14906.1_94, PK22411.1_2, PK05101.2_2, PK13823.1, PK14906.1_25, PK24018.1_2, PK01641.1_29, PK14906.1_146, PK13984.1, PK14925.1, PK14906.1_19, PK29443.1, PK22306.1_3, PK28830.1_2, PK15320.1, PK08435.1, PK03494.1_2, PK20433.1,
PK13102.1_4, PK27804.1, PK05853.1_4, PK06560.1_4, PK14906.1_49, PK15596.1_8, PK14906.1_83, PK20983.1, PK14922.1_2, PK01641.1_34, PK14906.1_138, PK14906.1_27, PK09726.1, PK04648.1, PK03120.1, PK10900.5_2, PK26344.1, PK22761.1_2, PK10620.10_4, PK01692.9, PK06710.2, PK23086.1, PK20299.1, PK02502.2, PK29455.1_3,
PK13503.1_4, PK23178.1_3, PK23945.1, PK06559.1, PK01345.1, PK16796.2, PK04432.1, PK09923.1, PK03243.1, PK14906.1_104, PK27750.1_3, PK19508.2, PK22802.1, PK27638.1, PK16584.1_2, PK11158.2, PK27750.1_2, PK09051.1_4, PK14425.1_4, PK13789.1, PK14906.1_22, PK24823.1_2, PK01485.1, PK13346.1_3, PK03254.1_2,
PK00652.1, PK13116.1, PK05998.3_2, PK22008.1_2, PK04806.1, PK14260.1_3, PK10448.1, PK14906.1_95, PK27424.1, PK26872.1_3, PK15125.1, PK00522.3, PK03254.1_3, PK14906.1_90, PK06593.1, PK05101.2, PK09773.1, PK21693.1, PK14906.1_111, PK04583.2, PK14906.1_140, PK00352.2_2, PK24830.1, PK14803.1, PK20244.1,
PK12728.2, PK14906.1_108, PK06233.1, PK22730.1_3, PK14906.1_24, PK06233.1_2, PK28000.1_3, PK06499.4, PK20747.1, PK24781.1_3, PK12583.1, PK01641.1_33, PK21231.1, PK05266.2, PK04331.1, PK28694.1, PK26802.1, PK07290.3, PK07532.1_4, PK22839.1_3, PK04204.1, PK27070.1_355, PK09275.2, PK06402.1, PK17306.1,
PK12924.1, PK04850.2, PK19077.2_3, PK01641.1_9, PK05845.1, PK17954.1_3, PK08699.1_2, PK14906.1_145, PK12326.6, PK15582.2_4, PK14906.1_97, PK17327.1_2, PK14582.1, PK07098.4_2, PK23264.1, PK13262.1, PK19610.1, PK03149.1_2, PK14906.1_12, PK20314.1, PK14906.1_15, PK06847.1, PK25834.1_65, PK14906.1_10, PK00101.1,
PK24502.1_2, PK04286.3, PK09513.1_2, PK26200.1_2, PK01641.1_4, PK10067.1, PK14906.1_43, PK10663.1, PK05646.2, PK14906.1_41, PK00352.2, PK19341.1_2, PK17550.1, PK21662.1, PK23721.1, PK16096.1, PK11257.1, PK09224.1, PK03409.1, PK25344.1_2, PK01551.1, PK18208.1_4, PK00702.9, PK11802.1_5, PK13350.1_5,
PK02502.2_2, PK02987.4_290, PK14906.1_135, PK14906.1_131, PK25042.1_2, PK28159.1_3, PK19263.1, PK14906.1, PK09322.1, PK12165.1, PK00384.3, PK14906.1_29, PK29323.1, PK14906.1_6, PK04830.1_2, PK01641.1_21, PK14981.2, PK00947.2, PK14906.1_74, PK28260.1_2, PK06147.2_2, PK28214.1, PK06499.3, PK01692.10, PK27471.1,
PK09611.3, PK08422.1_2, PK14906.1_48, PK14906.1_63, PK14906.1_37, PK05245.1, PK08862.1_3, PK08407.1, PK16530.1, PK14906.1_136, PK13346.1_6, PK19280.1, PK11332.1_2, PK01641.1_6, PK03185.1_6, PK26134.1, PK29712.1, PK14906.1_51, PK05222.1_3, PK26134.1_2, PK06849.1, PK14906.1_23, PK04222.2, PK07978.3, PK02575.2,
PK28270.1, PK14906.1_54, PK09180.1_2, PK04914.1_2, PK05342.1_2, PK10929.3, PK00124.1, PK28555.1, PK23673.1, PK25546.1_2, PK07005.1_2, PK05867.1, PK15016.1, PK12071.1, PK14906.1_118, PK02576.1_3, PK15810.1_2, PK14906.1_103, PK19176.1, PK01641.1_16, PK09770.1_2, PK26134.1_4, PK14906.1_8, PK13820.1_2, PK17495.3,
PK10892.1, PK17819.1, PK14906.1_77, PK01204.1, PK06091.1_2, PK01641.1_17, PK01641.1_18, PK12629.1_3, PK15535.1_2, PK15594.1, PK14906.1_120, PK10372.1_3, PK23721.1_2, PK14906.1_109, PK23292.1_2, PK14710.2, PK27989.1, PK03389.3_2, PK18932.1_2, PK02171.2, PK14906.1_81, PK19853.1, PK14384.1, PK25953.1, PK18998.1,
PK15594.1_2, PK14906.1_85, PK15715.1, PK14906.1_7, PK20938.1, PK03195.2_2, PK25130.2, PK01406.1, PK18751.1_4, PK14906.1_71, PK14906.1_17, PK27424.1_2, PK12020.1_5, PK05056.2, PK14906.1_126, PK02542.1_4, PK27049.1, PK16374.1, PK12071.1_2, PK12131.4, PK08140.1, PK12867.1, PK06559.1_2, PK16121.1, PK18462.1,
PK11550.1, PK14906.1_42, PK13430.2_2, PK05101.2_3, PK14906.1_84, PK13056.2_2, PK09268.1_4, PK14906.1_14, PK21982.1_4, PK06049.1, PK13062.1, PK11368.1_2, PK08422.1, PK14906.1_52, PK04276.1, PK11661.1, PK03635.1, PK13983.1, PK02019.2, PK01641.1_43, PK14906.1_76, PK01855.1, PK22089.1, PK14906.1_61, PK29185.1,
PK22802.1_2, PK09611.3_2, PK06532.2_3, PK01960.1_3, PK10333.2, PK25588.1, PK10333.1, PK03185.1_8, PK03836.2_2, PK14922.1, PK05270.1_2, PK08984.1, PK17266.2_3, PK01641.1_14, PK10372.2_2, PK14906.1_69, PK10103.5, PK14906.1_59, PK08414.1_3, PK14906.1_88, PK28016.1, PK04161.1, PK00736.3, PK06233.1_7, PK13346.1_4,
PK00989.1_4, PK01641.1_53, PK15582.2_3, PK16239.2, PK18059.1_2, PK17819.1_2, PK14906.1_4, PK12255.4_2, PK00280.1_2, PK16352.2, PK26118.1, PK02169.2, PK01641.1_10, PK08434.1, PK12071.1_3, PK22178.1_3, PK13881.1, PK14906.1_72, PK17405.1, PK03195.1_2, PK20592.1, PK10315.1, PK23178.1_2, PK01641.1_31, PK13350.1_9,
PK16239.1_2, PK10676.2_2, PK24619.1_2, PK15604.1, PK18751.1_5, PK14906.1_66, PK01009.1_2, PK05998.3_3, PK14127.1, PK14906.1_133, PK04232.1, PK28086.1, PK14906.1_57, PK14906.1_102, PK18957.1, PK09726.1_2, PK05423.2, PK18075.1, PK14906.1_143, PK14906.1_139, PK14906.1_106, PK09075.1, PK23858.1, PK04242.2_2, PK14906.1_33,
PK04750.2, PK14906.1_11, PK04717.1_2, PK20900.1_3, PK16476.1, PK13689.1_4, PK14906.1_98, PK09158.1_2, PK02044.2_2, PK17954.1, PK09770.2_2, PK18140.2, PK13497.1_3, PK02677.2_84, PK01641.1_41, PK14906.1_21, PK07165.1_3, PK14906.1_113, PK02834.2_2, PK12628.1, PK25282.2, PK14906.1_67, PK17720.1, PK05266.1, PK00172.2_2,
PK14906.1_31, PK03027.1, PK20215.1_3, PK00736.1, PK14906.1_2, PK20215.1_6, PK02871.1_2, PK00281.1_3, PK28000.1_4, PK00077.1, PK11492.1, PK12252.2_2, PK14906.1_123, PK01668.1_4, PK11209.1, PK14906.1_64, PK09773.1_3, PK20215.2_3, PK14906.1_60, PK23945.1_2, PK14906.1_86, PK07543.1_2, PK07090.1_3, PK04161.2, PK10903.2,
PK25628.1, PK18050.2, PK07129.1_3, PK04026.1, PK01641.1_7, PK19278.1, PK22178.1_2, PK02719.2, PK09335.1, PK03874.1_2, PK01641.1_44, PK14906.1_105, PK04812.1, PK14906.1_141, PK05712.1, PK15736.1_3, PK01641.1_36, PK14049.1_2, PK01641.1_25, PK01495.1_2, PK00736.3_2, PK14906.1_44, PK01777.1, PK27322.1, PK00280.2,
PK23292.1, PK01045.3, PK01027.1_2, PK04206.1, PK03929.1, PK01485.1_2, PK14906.1_114, PK08301.2, PK06097.1, PK00295.1, PK13430.2, PK05465.1, PK05752.2_2, PK28016.1_2, PK12583.2_2, PK09942.1_3, PK25699.1, PK14906.1_82, PK16639.1_3, PK09098.1_2, PK14906.1_62, PK14906.1_92, PK01641.1_47, PK01641.1_40, PK04403.2_3,
PK11018.1_11, PK03874.1, PK01009.1_3, PK02576.1_2, PK12131.4_2, PK14906.1_75, PK14906.1_117, PK06614.4_196, PK15596.1_10, PK14970.1, PK14906.1_101, PK27237.1, PK06930.1_2, PK14906.1_130, PK14906.1_91, PK20385.1_2, PK14034.1_4, PK23802.1_5, PK01641.1_42, PK23858.1_2, PK26283.1, PK04374.3_3, PK03021.1_2, PK01641.1_39, PK14906.1_70,
PK15596.1_3, PK15339.2_2, PK04374.3, PK00384.2_2, PK09017.1, PK00840.1, PK18091.1, PK14906.1_142, PK01641.1_45, PK24502.1, PK20443.1, PK22839.1_2, PK11896.1, PK27237.1_3, PK20543.2, PK13111.1_2, PK29648.1_3, PK08140.2_2, PK06091.1_3, PK12220.2_2, PK04297.1_7, PK28227.1_2, PK04297.1_8, PK19911.1_4, PK02677.1_37,
PK14906.1_36, PK20881.2, PK09170.1, PK05117.2, PK02905.1, PK14906.1_39, PK14906.1_18, PK28461.1, PK05117.1_3, PK14384.5, PK11049.3, PK00172.2, PK14906.1_16, PK12628.2, PK14906.1_125, PK16352.1_3, PK24747.1, PK24619.1, PK24482.1_2, PK12326.9, PK11737.1, PK24913.1_2, PK14906.1_9, PK09865.1, PK04812.1_2,
PK27580.1_2, PK19573.1, PK18800.1_2, PK14347.1, PK14906.1_107, PK18064.1_2, PK09231.1, PK16248.1_2, PK13430.1, PK17495.2, PK14333.1, PK14906.1_65, PK28461.1_2, PK17369.1_7, PK14906.1_87, PK12427.1_6, PK14906.1_112, PK00338.1, PK10715.1_4, PK17187.2, PK14844.2_3, PK28000.1_5, PK14620.1, PK28016.1_3, PK14906.1_80,
PK10103.1_2, PK08301.1, PK14906.1_127, PK27288.1_2, PK01641.1_52, PK24276.1, PK14906.1_89, PK28830.1, PK16414.1, PK19240.1, PK23616.1, PK16476.1_2, PK14906.1_46, PK14906.1_58, PK14906.1_124, PK18047.1, PK09335.1_3, PK21864.5_2, PK04750.1, PK24569.1, PK14906.1_144, PK02677.1_69, PK06394.1_2, PK06661.1_2, PK01665.6,
PK08014.1, PK14906.1_47, PK23860.1, PK29648.1_2
